L-tryptophan biosynthesis in Nonlabens spongiae

Class: Amino-acid biosynthesis. Proteins placed by automatic annotation (unreviewed entries).

Sub-pathway: L-tryptophan from chorismate
Step 2 of 5: anthranilate phosphoribosyltransferase (EC 2.4.2.18). Genes: trpD (BST97_08670, A0A1W6MKG7)
  N-(5-phospho-beta-D-ribosyl)anthranilate + diphosphate = 5-phospho-alpha-D-ribose 1-diphosphate + anthranilate [RHEA:11768]
Step 3 of 5: phosphoribosylanthranilate isomerase (EC 5.3.1.24). Genes: trpF (BST97_08680, A0A1W6MKR2)
  N-(5-phospho-beta-D-ribosyl)anthranilate = 1-(2-carboxyphenylamino)-1-deoxy-D-ribulose 5-phosphate [RHEA:21540]
Step 4 of 5: indole-3-glycerol-phosphate synthase (EC 4.1.1.48). Genes: trpC (BST97_08675, A0A1W6MKD2)
  1-(2-carboxyphenylamino)-1-deoxy-D-ribulose 5-phosphate + H(+) = (1S,2R)-1-C-(indol-3-yl)glycerol 3-phosphate + CO2 + H2O [RHEA:23476]
Step 5 of 5: tryptophan synthase (EC 4.2.1.20). Genes: trpA (BST97_08690, A0A1W6MKE3), trpB (BST97_08685, A0A1W6MKE8)
  (1S,2R)-1-C-(indol-3-yl)glycerol 3-phosphate + L-serine = D-glyceraldehyde 3-phosphate + L-tryptophan + H2O [RHEA:10532]
